Starch and sucrose metabolism - Advenella mimigardefordensis
KEGG pathway amim00500
Organism: Advenella mimigardefordensis (Prokaryotes > Bacteria > Betaproteobacteria > Advenella)
Derived from the reference map by orthology, which does not show that the pathway is active here.
Class: Metabolism > Carbohydrate metabolism

Reactions:
* D-Glucose 1-phosphate => UDP-glucose. UTP + D-Glucose 1-phosphate <=> Diphosphate + UDP-glucose (R00289, EC 2.7.7.9). Catalysed by UTP--glucose-1-phosphate uridylyltransferase: MIM_c38800.
* D-Glucose 1-phosphate <=> D-Glucose 6-phosphate (R08639, EC 5.4.2.2). Catalysed by phosphomannomutase / phosphoglucomutase: pgm (MIM_c32500).
* D-Glucose 6-phosphate <=> D-Fructose 6-phosphate (R00771, EC 5.3.1.9). Catalysed by glucose-6-phosphate isomerase: pgi (MIM_c06820).
